EMBL GEMs Paeniglutamicibacter gangotriensis Lz1y: Galactose metabolism
Organism: Paeniglutamicibacter gangotriensis Lz1y
3 reactions and 1 gene.
The model file names no subsystems; reactions are grouped by the subsystem or pathway that their identifiers have in BiGG, VMH, KEGG or MetaCyc, so a group may be only a fragment of its pathway.

- Alpha-D-Galactose 1-phosphate + H+ + UTP <-> Diphosphate + UDPgalactose in the cytosol. Galactose 1 phosphate uridylyltransferase (EC 2.7.7.64), encoded by WP_007271239.1.
- H2O + Tryptophanyl-beta-D-glucuronide -> D-Glucuronate + H+ + L-Tryptophan in the cytosol. Beta-glucuronidase (tryptophanyl), no gene assigned.
- L-Tryptophan + UDP-D-glucuronate <-> UDP + Tryptophanyl-beta-D-glucuronide in the cytosol. Glucuronosyltransferase (tryptophanyl), no gene assigned.